One subsystem of Psychrobacter_glaciei_S2_bc02__testmultiplegenomes_RAST_fbamodel_SEED_model (TheMEMOLab/SalmonMicrobialGenomeAtlas_SMGA), a genome-scale metabolic model of Psychrobacter glaciei: 5 reactions and 2 genes.
The model file names no subsystems; reactions are grouped by the subsystem or pathway that their identifiers have in BiGG, VMH, KEGG or MetaCyc, so a group may be only a fragment of its pathway.

- H2O + Inositol 3-phosphate => Phosphate + L-Inositol in the cytosol_0. 1D myo Inositol 3 phosphate phosphohydrolase (EC 3.1.3.25), encoded by Psychrobacter_glaciei_S2_bc02__testmultiplegenomes.RAST.CDS.2356 or Psychrobacter_glaciei_S2_bc02__testmultiplegenomes.RAST.CDS.2355.
- Glucose-1-phosphate + TTP => dTDPglucose + PPi in the cytosol_0. dTTP:alpha-D-glucose-1-phosphate thymidylyltransferase (EC 2.7.7.24), encoded by unknown gene.
- dTDPglucose => H2O + dTDP-4-oxo-6-deoxy-D-glucose in the cytosol_0. dTDPglucose 4,6-hydro-lyase (EC 4.2.1.46), encoded by unknown gene.
- dTDP-4-oxo-6-deoxy-D-glucose => dTDP-4-oxo-L-rhamnose in the cytosol_0. dTDP-4-dehydro-6-deoxy-D-glucose 3,5-epimerase (EC 5.1.3.13), encoded by unknown gene.
- dTDP-4-oxo-L-rhamnose + NADPH + H+ => NADP + dTDP-rhamnose in the cytosol_0. dTDP-6-deoxy-L-mannose:NADP+ 4-oxidoreductase (EC 1.1.1.133), encoded by unknown gene.

Genes: Psychrobacter_glaciei_S2_bc02__testmultiplegenomes.RAST.CDS.2356, Psychrobacter_glaciei_S2_bc02__testmultiplegenomes.RAST.CDS.2355

Subsystem: Streptomycin biosynthesis